L-threonine degradation via oxydo-reductase pathway in Martinezella paranaensis

Class: Amino-acid degradation. Proteins placed by automatic annotation (unreviewed entries).

Sub-pathway: glycine from L-threonine
Step 1 of 2: L-threonine 3-dehydrogenase (EC 1.1.1.103). Genes: tdh (GGD50_001884, A0A7W8XPS2)
  L-threonine + NAD(+) = (2S)-2-amino-3-oxobutanoate + NADH + H(+) [RHEA:13161]
Step 2 of 2: glycine C-acetyltransferase (EC 2.3.1.29). Genes: kbl (GGD50_001883, A0A7W8XQ14)
  glycine + acetyl-CoA = (2S)-2-amino-3-oxobutanoate + CoA [RHEA:20736]
